Organism: Homo sapiens
Evidence: text mining, prediction, high-throughput screens or automatic expansion of pathway diagrams; not curated as such by hand

Text-mined or predicted regulation:
1. Transcription factors without a cited paper, each regulates transcription of [this gene product]: CTCF, EGR1, ESR1, ETS1, HNF4A, TFAP2C, VDR [PAZAR, DoRothEA confidence D]

Target: FBXL22
Identifier: Q6P050
Protein name: F-box and leucine-rich protein 22